Organism: Oryza brachyantha
Source: MapMan bin assignment (PLAZA 5.0)

Genes assigned to this bin (1):
- OB03G27260

MapMan bin: Protein biosynthesis > organelle machinery > plastidial ribosome > large ribosomal subunit proteome > component psRPL6
Identifier: 17.7.2.1.6
Parent bin: Protein biosynthesis > organelle machinery > plastidial ribosome > large ribosomal subunit proteome
